Organism: Cupriavidus pauculus. Proteins placed by automatic annotation (unreviewed entries).

Sub-pathway: 7,8-diaminononanoate from 8-amino-7-oxononanoate (SAM route)
Step 1 of 1: adenosylmethionine--8-amino-7-oxononanoate transaminase (EC 2.6.1.62). Genes: bioA (CYJ10_01645, A0A2N5CII5), bioA (EHF44_04835, A0A3G8GXF8), bioA (FOB72_14040, A0A5P2H5Z4)
  (8S)-8-amino-7-oxononanoate + S-adenosyl-L-methionine = S-adenosyl-4-methylsulfanyl-2-oxobutanoate + (7R,8S)-7,8-diammoniononanoate [RHEA:16861]

Sub-pathway: biotin from 7,8-diaminononanoate
Step 1 of 2: dethiobiotin synthase (EC 6.3.3.3). Genes: bioD (CYJ10_01655, A0A2N5CIK4), bioD (EHF44_04825, A0A3G8GZT2), bioD (FOB72_14030, A0A5P2H4X2)
  (7R,8S)-7,8-diammoniononanoate + CO2 + ATP = (4R,5S)-dethiobiotin + ADP + phosphate + 3 H(+) [RHEA:15805]
Step 2 of 2: biotin synthase (EC 2.8.1.6). Genes: bioB (CYJ10_01660, A0A2N5CIL1), bioB (EHF44_04820, A0A3G8H424), bioB (FOB72_14025, A0A5P2H4S8)
  (4R,5S)-dethiobiotin + (sulfur carrier)-SH + 2 reduced [2Fe-2S]-[ferredoxin] + 2 S-adenosyl-L-methionine = (sulfur carrier)-H + biotin + 2 5'-deoxyadenosine + 2 L-methionine + 2 oxidized [2Fe-2S]-[ferredoxin] [RHEA:22060]

Not placed at a step:
Member: malonyl-[acyl-carrier protein] O-methyltransferase (EC 2.1.1.197). Genes: bioC (CYJ10_02425, A0A2N5CJ13), bioC (EHF44_04085, A0A3G8GWM5), bioC (FOB72_13195, A0A5P2H5B7)
  malonyl-[ACP] + S-adenosyl-L-methionine = malonyl-[ACP] methyl ester + S-adenosyl-L-homocysteine [RHEA:17105]
Member: 8-amino-7-oxononanoate synthase (EC 2.3.1.47). Genes: bioF (CYJ10_01650, A0A2N5CII8), bioF (EHF44_04830, A0A3G8GX54), bioF (FOB72_14035, A0A5P2H6C5)
  6-carboxyhexanoyl-[ACP] + L-alanine + H(+) = (8S)-8-amino-7-oxononanoate + holo-[ACP] + CO2 [RHEA:42288]

Pathway: biotin biosynthesis (cofactor biosynthesis) in Cupriavidus pauculus.
